Selenocysteinyl-tRNA(Sec) biosynthesis in Chimaeribacter coloradensis

Class: Aminoacyl-tRNA biosynthesis. Proteins placed by automatic annotation (unreviewed entries).

Sub-pathway: L-seryl-tRNA(Sec) from L-serine and tRNA(Sec)
Step 1 of 1: serine--tRNA ligase (EC 6.1.1.11). Genes: serS (CYR32_00535, A0A2N5ECJ5)
  tRNA(Ser) + L-serine + ATP = L-seryl-tRNA(Ser) + AMP + diphosphate + H(+) [RHEA:12292]
  tRNA(Sec) + L-serine + ATP = L-seryl-tRNA(Sec) + AMP + diphosphate + H(+) [RHEA:42580]
